MapMan bin: External stimuli response > pathogen > defense mechanisms > systemic acquired resistance (SAR) > regulatory protein (CBP60/SARD)
Species: Setaria italica
Database: MapMan bin assignment (PLAZA 5.0)
Identifier: 26.9.3.1.4
Parent bin: External stimuli response > pathogen > defense mechanisms > systemic acquired resistance (SAR)

Genes assigned to this bin (14):
Seita.1G065600, Seita.1G198000, Seita.1G203300, Seita.3G337400, Seita.3G337700, Seita.3G340800, Seita.5G091900, Seita.6G125000, Seita.7G110800, Seita.8G073700, Seita.8G229000, Seita.8G229200, Seita.9G030200, Seita.9G433500
